UDP-N-acetyl-alpha-D-glucosamine biosynthesis in Candidatus Methylopumilus planktonicus

Class: Nucleotide-sugar biosynthesis. Proteins placed by automatic annotation (unreviewed entries).

Sub-pathway: UDP-N-acetyl-alpha-D-glucosamine from N-acetyl-alpha-D-glucosamine 1-phosphate
Step 1 of 1: UDP-N-acetylglucosamine diphosphorylase (EC 2.7.7.23); glucosamine-1-phosphate N-acetyltransferase (EC 2.3.1.157). Genes: glmU (BN1208_1390, A0A0D6EX12)
  N-acetyl-alpha-D-glucosamine 1-phosphate + UTP + H(+) = UDP-N-acetyl-alpha-D-glucosamine + diphosphate [RHEA:13509]
  alpha-D-glucosamine 1-phosphate + acetyl-CoA = N-acetyl-alpha-D-glucosamine 1-phosphate + CoA + H(+) [RHEA:13725]
